Organism: Aliirhizobium cellulosilyticum. Proteins placed by automatic annotation (unreviewed entries).

Other members. Genes: GGE31_005263 (A0A7W6XCF8)

Pathway: nitrate reduction (assimilation) (nitrogen metabolism) in Aliirhizobium cellulosilyticum.
